A KEGG organism pathway
Organism: Hafnia paralvei (Prokaryotes > Bacteria > Enterobacteria > Hafnia)
The steps and any description are KEGG's general ones. This genome's genes are matched to them by orthology.
Only part of this genome's gene assignments is listed here.

Reaction sequence 1 (genes listed for only part of it):
1) Putrescine => gamma-L-Glutamylputrescine. ATP + L-Glutamate + Putrescine <=> ADP + Orthophosphate + gamma-L-Glutamylputrescine (R07414, EC 6.3.1.11). Catalysed by gamma-glutamylputrescine synthase: AL518_18040.
2) gamma-L-Glutamylputrescine => gamma-Glutamyl-gamma-aminobutyraldehyde. Reaction R07415.
3) gamma-Glutamyl-gamma-aminobutyraldehyde => 4-(L-gamma-Glutamylamino)butanoate. gamma-Glutamyl-gamma-aminobutyraldehyde + NAD+ + H2O <=> 4-(L-gamma-Glutamylamino)butanoate + NADH + H+ (R07417, EC 1.2.1.99). Catalysed by 4-(gamma-glutamylamino)butanal dehydrogenase: AL518_18055. Alternatively: gamma-Glutamyl-gamma-aminobutyraldehyde + NADP+ + H2O <=> 4-(L-gamma-Glutamylamino)butanoate + NADPH + H+ (R07418, EC 1.2.1.99). Catalysed by 4-(gamma-glutamylamino)butanal dehydrogenase: AL518_18055.
4) 4-(L-gamma-Glutamylamino)butanoate => 4-Aminobutanoate. 4-(L-gamma-Glutamylamino)butanoate + H2O <=> 4-Aminobutanoate + L-Glutamate (R07419, EC 3.5.1.94). Catalysed by gamma-glutamyl-gamma-aminobutyrate hydrolase: AL518_18045.

Reaction sequence 2:
1) L-Glutamate => L-Glutamyl 5-phosphate. ATP + L-Glutamate <=> ADP + L-Glutamyl 5-phosphate (R00239, EC 2.7.2.11). Catalysed by glutamate 5-kinase: AL518_09260.
2) L-Glutamyl 5-phosphate => L-Glutamate 5-semialdehyde. L-Glutamate 5-semialdehyde + Orthophosphate + NADP+ <=> L-Glutamyl 5-phosphate + NADPH + H+ (R03313, EC 1.2.1.41). Catalysed by glutamate-5-semialdehyde dehydrogenase: proA (AL518_09265).
3) L-Glutamate 5-semialdehyde <=> (S)-1-Pyrroline-5-carboxylate. L-Glutamate 5-semialdehyde <=> (S)-1-Pyrroline-5-carboxylate + H2O (R03314). Non-enzymatic.
4) (S)-1-Pyrroline-5-carboxylate <=> L-Proline. L-Proline + NADP+ <=> (S)-1-Pyrroline-5-carboxylate + NADPH + H+ (R01251, EC 1.5.1.2). Catalysed by pyrroline-5-carboxylate reductase: AL518_05500.

Reaction sequence 3:
1) L-Proline => (S)-1-Pyrroline-5-carboxylate. L-Proline + Quinone <=> (S)-1-Pyrroline-5-carboxylate + Hydroquinone (R01253, EC 1.5.5.2). Catalysed by RHH-type transcriptional regulator, proline utilization regulon repressor / proline dehydrogenase / delta 1-pyrroline-5-carboxylate dehydrogenase: putA (AL518_13015).
2) (S)-1-Pyrroline-5-carboxylate <=> L-Glutamate 5-semialdehyde. L-Glutamate 5-semialdehyde <=> (S)-1-Pyrroline-5-carboxylate + H2O (R03314). Non-enzymatic.
3) L-Glutamate 5-semialdehyde => L-Glutamate. L-Glutamate 5-semialdehyde + NADP+ + H2O <=> L-Glutamate + NADPH + H+ (R13148, EC 1.2.1.88). Catalysed by RHH-type transcriptional regulator, proline utilization regulon repressor / proline dehydrogenase / delta 1-pyrroline-5-carboxylate dehydrogenase: putA.

Reaction sequence 4 (genes listed for only part of it):
1) L-Arginine => Agmatine. L-Arginine <=> Agmatine + CO2 (R00566, EC 4.1.1.19). Catalysed by arginine decarboxylase: AL518_05470, AL518_16245; arginine decarboxylase: AL518_01365.
2) Agmatine => Putrescine. Agmatine + H2O <=> Putrescine + Urea (R01157, EC 3.5.3.11). Catalysed by agmatinase: speB (AL518_01355).
3) New starting compound: S-Adenosyl-L-methionine => S-Adenosylmethioninamine. Reaction R00178.
4) S-Adenosylmethioninamine + Putrescine => Spermidine. Reaction R01920.

Further reactions:
- (S)-1-Pyrroline-5-carboxylate <=> L-Proline. L-Proline + NAD+ <=> (S)-1-Pyrroline-5-carboxylate + NADH + H+ (R01248, EC 1.5.1.2). Catalysed by pyrroline-5-carboxylate reductase: AL518_05500.
- L-Ornithine => Putrescine. L-Ornithine <=> Putrescine + CO2 (R00670, EC 4.1.1.17). Catalysed by ornithine decarboxylase: speF (AL518_02855).
- 4-Guanidinobutanamide => 4-Guanidinobutanoate. 4-Guanidinobutanamide + H2O <=> 4-Guanidinobutanoate + Ammonia (R03180, EC 3.5.1.4). Catalysed by amidase: AL518_10260.
- 4-Aminobutyraldehyde => 4-Aminobutanoate. 4-Aminobutyraldehyde + NAD+ + H2O <=> 4-Aminobutanoate + NADH + H+ (R02549, EC 1.2.1.19). Catalysed by aminobutyraldehyde dehydrogenase: patD (AL518_00470), AL518_00495.
- Putrescine => N-Acetylputrescine. Acetyl-CoA + Putrescine <=> CoA + N-Acetylputrescine (R01154, EC 2.3.1.57). Catalysed by diamine N-acetyltransferase: AL518_10415.
- Putrescine => 4-Aminobutyraldehyde. Putrescine + 2-Oxoglutarate <=> 4-Aminobutyraldehyde + L-Glutamate (R01155, EC 2.6.1.82). Catalysed by putrescine aminotransferase: ygjG (AL518_18710).
- Spermidine => 4-Aminobutyraldehyde. Spermidine + Oxygen + H2O <=> 1,3-Diaminopropane + 4-Aminobutyraldehyde + Hydrogen peroxide (R01914, EC 1.5.99.6). Catalysed by spermidine dehydrogenase: AL518_00355.
- Spermidine => 4-Aminobutyraldehyde. Spermidine + Acceptor + H2O <=> 1,3-Diaminopropane + 4-Aminobutyraldehyde + Reduced acceptor (R01915, EC 1.5.99.6). Catalysed by spermidine dehydrogenase: AL518_00355.
- Creatinine => N-Methylhydantoin. Creatinine + H2O <=> N-Methylhydantoin + Ammonia (R02922, EC 3.5.4.21). Catalysed by cytosine/creatinine deaminase: AL518_06040.
- L-Glutamate 5-semialdehyde => L-Glutamate. L-Glutamate 5-semialdehyde + NAD+ + H2O <=> L-Glutamate + NADH + H+ (R00245, EC 1.2.1.88). Catalysed by RHH-type transcriptional regulator, proline utilization regulon repressor / proline dehydrogenase / delta 1-pyrroline-5-carboxylate dehydrogenase: putA.
- (S)-1-Pyrroline-5-carboxylate => L-Glutamate. (S)-1-Pyrroline-5-carboxylate + NAD+ + 2 H2O <=> L-Glutamate + NADH + H+ (R00707, EC 1.2.1.88). Catalysed by RHH-type transcriptional regulator, proline utilization regulon repressor / proline dehydrogenase / delta 1-pyrroline-5-carboxylate dehydrogenase: putA.
- L-1-Pyrroline-3-hydroxy-5-carboxylate => Hydroxyproline. Hydroxyproline + NAD+ <=> L-1-Pyrroline-3-hydroxy-5-carboxylate + NADH + H+ (R03291, EC 1.5.1.2). Catalysed by pyrroline-5-carboxylate reductase: AL518_05500.
- L-1-Pyrroline-3-hydroxy-5-carboxylate => Hydroxyproline. Hydroxyproline + NADP+ <=> L-1-Pyrroline-3-hydroxy-5-carboxylate + NADPH + H+ (R03293, EC 1.5.1.2). Catalysed by pyrroline-5-carboxylate reductase: AL518_05500.
- L-4-Hydroxyglutamate semialdehyde => L-erythro-4-Hydroxyglutamate. L-erythro-4-Hydroxyglutamate + NADH + H+ <=> L-4-Hydroxyglutamate semialdehyde + NAD+ + H2O (R05051, EC 1.2.1.88). Catalysed by RHH-type transcriptional regulator, proline utilization regulon repressor / proline dehydrogenase / delta 1-pyrroline-5-carboxylate dehydrogenase: putA.
- L-erythro-4-Hydroxyglutamate => (4R)-4-Hydroxy-2-oxoglutarate. L-erythro-4-Hydroxyglutamate + 2-Oxoglutarate <=> (4R)-4-Hydroxy-2-oxoglutarate + L-Glutamate (R05052, EC 2.6.1.1). Catalysed by aspartate aminotransferase: AL518_17275.
- L-1-Pyrroline-3-hydroxy-5-carboxylate => L-erythro-4-Hydroxyglutamate. L-1-Pyrroline-3-hydroxy-5-carboxylate + NAD+ + 2 H2O <=> L-erythro-4-Hydroxyglutamate + NADH + H+ (R04444, EC 1.2.1.88). Catalysed by RHH-type transcriptional regulator, proline utilization regulon repressor / proline dehydrogenase / delta 1-pyrroline-5-carboxylate dehydrogenase: putA.
- L-1-Pyrroline-3-hydroxy-5-carboxylate => L-erythro-4-Hydroxyglutamate. L-1-Pyrroline-3-hydroxy-5-carboxylate + NADP+ + 2 H2O <=> L-erythro-4-Hydroxyglutamate + NADPH + H+ (R04445, EC 1.2.1.88). Catalysed by RHH-type transcriptional regulator, proline utilization regulon repressor / proline dehydrogenase / delta 1-pyrroline-5-carboxylate dehydrogenase: putA.

The pathway described above: Arginine and proline metabolism - Hafnia paralvei
KEGG pathway hpar00330
Class: Metabolism > Amino acid metabolism

Modules complete in this genome:
- GABA biosynthesis, prokaryotes, putrescine => GABA (M00136)
- Proline biosynthesis, glutamate => proline (M00015)
- Proline degradation, proline => glutamate (M00970)
